One subsystem of EMBL GEMs Chlorobium limicola DSM 245, a genome-scale metabolic model of Chlorobium limicola DSM 245: 30 reactions and 13 genes.
The model file names no subsystems; reactions are grouped by the subsystem or pathway that their identifiers have in BiGG, VMH, KEGG or MetaCyc, so a group may be only a fragment of its pathway.

1. D-alanine-D-alanine dipeptidase, EC 3.4.13.22
   D-Alanyl-D-alanine + H2O -> 2 D-Alanine  (cytosol)
   Genes: WP_081429909.1

2. L-alanyl-gamma-L-glutamate peptidase, EC 3.4.13.18
   L-alanine-L-glutamate + H2O -> L-Alanine + L-Glutamate  (cytosol)
   Genes: WP_012466088.1

3. Murein D,D-endopeptidase (murein4px4px4p) (periplasm)
   H2O + Three disacharide linked murein units (tetrapeptide crosslinked tetrapeptide (A2pm->D-ala) & tetrapeptide corsslinked tetrapeptide (A2pm->D-ala)) (middle of chain) -> Three disacharide linked murein units (tetrapeptide crosslinked tetrapeptide (A2pm->D-ala), one uncrosslinked tetrapaptide) (middle of chain)  (periplasm)

4. Murein lytic transglycosylase (murein4px4p4p) (periplasm)
   Three disacharide linked murein units (tetrapeptide crosslinked tetrapeptide (A2pm->D-ala), one uncrosslinked tetrapaptide) (middle of chain) -> N-Acetyl-D-glucosamine(anhydrous)N-Acetylmuramyl-tetrapeptide + Two disacharide linked murein units, tetrapeptide corsslinked tetrapeptide (A2pm->D-ala) (middle of chain)  (periplasm)
   Genes: WP_012465920.1

5. N-Acetyl-D-glucosamine(anhydrous)N-Acetylmuramyl-tetrapeptide amidase (periplasm)
   N-Acetyl-D-glucosamine(anhydrous)N-Acetylmuramyl-tetrapeptide + H2O -> L-alanine-D-glutamate-meso-2,6-diaminoheptanedioate-D-alanine + N-Acetyl-D-glucosamine(anhydrous)N-Acetylmuramic acid  (periplasm)
   Genes: WP_012467318.1

6. Tetrapeptide (LalaDgluMdapDala) transport via ABC system (periplasm)
   ATP [cytosol] + H2O [cytosol] + L-alanine-D-glutamate-meso-2,6-diaminoheptanedioate-D-alanine [periplasm] -> L-alanine-D-glutamate-meso-2,6-diaminoheptanedioate-D-alanine [cytosol] + ADP [cytosol] + H+ [cytosol] + Phosphate [cytosol]

7. Tetrapeptide L,D-carboxypeptidase
   L-alanine-D-glutamate-meso-2,6-diaminoheptanedioate-D-alanine + H2O -> L-alanine-D-glutamate-meso-2,6-diaminoheptanedioate + D-Alanine  (cytosol)
   Genes: WP_012465016.1

8. UDP-N-acetylmuramate:L-alanyl-gamma-D-glutamyl-meso-diaminopimelate ligase
   L-alanine-D-glutamate-meso-2,6-diaminoheptanedioate + ATP + UDP-N-acetylmuramate -> ADP + H+ + Phosphate + UDP-N-acetylmuramoyl-L-alanyl-D-gamma-glutamyl-meso-2,6-diaminopimelate  (cytosol)
   Genes: WP_012466603.1

9. UDP-N-acetylmuramate:L-alanyl-gamma-D-glutamyl-meso-diaminopimelate-D-alanine ligase
   L-alanine-D-glutamate-meso-2,6-diaminoheptanedioate-D-alanine + ATP + UDP-N-acetylmuramate -> ADP + H+ + Phosphate + UDP-N-acetylmuramoyl-L-alanyl-D-gamma-glutamyl-meso-2,6-diaminopimelate-D-alanine  (cytosol)
   Genes: WP_012466603.1

10. UDP-N-acetylmuramoyl-L-alanyl-D-gamma-glutamyl-meso-2,6-diaminopimelate-D-alanine L,D-carboxypeptidase
   H2O + UDP-N-acetylmuramoyl-L-alanyl-D-gamma-glutamyl-meso-2,6-diaminopimelate-D-alanine -> D-Alanine + UDP-N-acetylmuramoyl-L-alanyl-D-gamma-glutamyl-meso-2,6-diaminopimelate  (cytosol)
   Genes: WP_012465016.1

11. GlcNAc-anhMurNAc tetrapeptide transport in via proton symport (periplasm)
   N-Acetyl-D-glucosamine(anhydrous)N-Acetylmuramyl-tetrapeptide [periplasm] + H+ [periplasm] -> N-Acetyl-D-glucosamine(anhydrous)N-Acetylmuramyl-tetrapeptide [cytosol] + H+ [cytosol]

12. N-Acetyl-D-glucosamine(anhydrous)N-Acetylmuramyl-tetrapeptide amidase
   N-Acetyl-D-glucosamine(anhydrous)N-Acetylmuramyl-tetrapeptide + H2O -> L-alanine-D-glutamate-meso-2,6-diaminoheptanedioate-D-alanine + N-Acetyl-D-glucosamine(anhydrous)N-Acetylmuramic acid  (cytosol)
   Genes: WP_012467318.1

13. N-Acetyl-D-glucosamine(anhydrous)N-Acetylmuramyl beta -1,4-N-acetylglucosaminidase
   N-Acetyl-D-glucosamine(anhydrous)N-Acetylmuramic acid + H2O -> N-Acetyl-D-glucosamine + 1,6-anhydrous-N-Acetylmuramate  (cytosol)
   Genes: WP_012465337.1 or WP_012465792.1

14. N-acetylglucosamine kinase, EC 2.7.1.59
   N-Acetyl-D-glucosamine + ATP -> N-Acetyl-D-glucosamine 6-phosphate + ADP + H+  (cytosol)

15. 1,6-anhydrous-N-Acetylmuramate kinase
   1,6-anhydrous-N-Acetylmuramate + ATP + H2O -> N-acetylmuramate 6-phosphate + ADP + H+  (cytosol)

16. N-Acetyl-D-glucosamine(anhydrous)N-Acetylmuramyl-tetrapeptide L,D-carboxypeptidase
   N-Acetyl-D-glucosamine(anhydrous)N-Acetylmuramyl-tetrapeptide + H2O -> D-Alanine + N-Acetyl-D-glucosamine(anhydrous)N-Acetylmuramyl-tripeptide  (cytosol)
   Genes: WP_012465016.1

17. N-Acetyl-D-glucosamine(anhydrous)N-Acetylmuramyl-tripeptide amidase
   N-Acetyl-D-glucosamine(anhydrous)N-Acetylmuramyl-tripeptide + H2O -> L-alanine-D-glutamate-meso-2,6-diaminoheptanedioate + N-Acetyl-D-glucosamine(anhydrous)N-Acetylmuramic acid  (cytosol)
   Genes: WP_012467318.1

18. N-Acetyl-D-glucosamine(anhydrous)N-Acetylmuramyl-tripeptide beta -1,4-N-acetylglucosaminidase
   N-Acetyl-D-glucosamine(anhydrous)N-Acetylmuramyl-tripeptide + H2O -> N-Acetyl-D-glucosamine + 1,6-anhydrous-N-Acetylmuramyl-tripeptide  (cytosol)
   Genes: WP_012465337.1 or WP_012465792.1

19. Anhydrous-N-Acetylmuramyl-tripeptide amidase
   1,6-anhydrous-N-Acetylmuramyl-tripeptide + H2O -> L-alanine-D-glutamate-meso-2,6-diaminoheptanedioate + 1,6-anhydrous-N-Acetylmuramate  (cytosol)
   Genes: WP_012467318.1

20. N-Acetyl-D-glucosamine(anhydrous)N-Acetylmuramyl-tetrapeptide beta -1,4-N-acetylglucosaminidase
   N-Acetyl-D-glucosamine(anhydrous)N-Acetylmuramyl-tetrapeptide + H2O -> N-Acetyl-D-glucosamine + 1,6-anhydrous-N-Acetylmuramyl-tetrapeptide  (cytosol)
   Genes: WP_012465337.1 or WP_012465792.1

21. Anhydrous-N-Acetylmuramyl-tetrapeptide amidase
   1,6-anhydrous-N-Acetylmuramyl-tetrapeptide + H2O -> L-alanine-D-glutamate-meso-2,6-diaminoheptanedioate-D-alanine + 1,6-anhydrous-N-Acetylmuramate  (cytosol)
   Genes: WP_012467318.1

22. Anhydrous-N-Acetylmuramyl-tetrapeptide L,D-carboxypeptidase
   1,6-anhydrous-N-Acetylmuramyl-tetrapeptide + H2O -> D-Alanine + 1,6-anhydrous-N-Acetylmuramyl-tripeptide  (cytosol)
   Genes: WP_012465016.1

23. Murein D,D-endopeptidase (murein4px4p) (periplasm)
   H2O + Two disacharide linked murein units, tetrapeptide corsslinked tetrapeptide (A2pm->D-ala) (middle of chain) -> Two linked disacharide tetrapeptide murein units (uncrosslinked, middle of chain)  (periplasm)

24. Murein lytic transglycosylase (murein4p4p) (periplasm)
   Two linked disacharide tetrapeptide murein units (uncrosslinked, middle of chain) -> 2 N-Acetyl-D-glucosamine(anhydrous)N-Acetylmuramyl-tetrapeptide  (periplasm)
   Genes: WP_012465920.1

25. Murein L,D-endopeptidase (murein3px3p) (periplasm)
   H2O + Two disacharide linked murein units, tripeptide crosslinked tripeptide (A2pm->A2pm) (middle of chain) -> Two linked disacharide tripeptide murein units (uncrosslinked, middle of chain)  (periplasm)
   Genes: WP_012465384.1 or WP_012465446.1 or WP_012465571.1 or WP_012467029.1 or WP_012467055.1

26. Murein lytic transglycosylase (murein3p3p) (periplasm)
   Two linked disacharide tripeptide murein units (uncrosslinked, middle of chain) -> 2 N-Acetyl-D-glucosamine(anhydrous)N-Acetylmuramyl-tripeptide  (periplasm)
   Genes: WP_012465920.1

27. N-Acetyl-D-glucosamine(anhydrous)N-Acetylmuramyl-tripeptide amidase (periplasm)
   N-Acetyl-D-glucosamine(anhydrous)N-Acetylmuramyl-tripeptide + H2O -> L-alanine-D-glutamate-meso-2,6-diaminoheptanedioate + N-Acetyl-D-glucosamine(anhydrous)N-Acetylmuramic acid  (periplasm)
   Genes: WP_012467318.1

28. Tripeptide (LalaDgluMdap) transport via ABC system (periplasm)
   ATP [cytosol] + H2O [cytosol] + L-alanine-D-glutamate-meso-2,6-diaminoheptanedioate [periplasm] -> L-alanine-D-glutamate-meso-2,6-diaminoheptanedioate [cytosol] + ADP [cytosol] + H+ [cytosol] + Phosphate [cytosol]

29. Murein L,D-endopeptidase (murein5px3p) (periplasm)
   H2O + Two disacharide linked murein units, pentapeptide corsslinked tripeptide (A2pm->A2pm) (middle of chain) -> Two linked disacharide pentapeptide and tripeptide murein units (uncrosslinked, middle of chain)  (periplasm)
   Genes: WP_012465384.1 or WP_012465446.1 or WP_012465571.1 or WP_012467029.1 or WP_012467055.1

30. Murein lytic transglycosylase (murein4p3p) (periplasm)
   Two linked disacharide tetrapeptide and tripeptide murein units (uncrosslinked, middle of chain) -> N-Acetyl-D-glucosamine(anhydrous)N-Acetylmuramyl-tripeptide + N-Acetyl-D-glucosamine(anhydrous)N-Acetylmuramyl-tetrapeptide  (periplasm)
   Genes: WP_012465920.1

Subsystem: Murein Recycling